One subsystem of AGORA2 Bacteroides faecis ERR1204043, a genome-scale metabolic model of Bacteroides faecis ERR1204043, version 2.01: 9 reactions and 8 genes.

- chorismate + L-glutamine → anthranilate + L-glutamate + H+ + Pyruvate in the cytosol. anthranilate synthase (EC 4.1.3.27), encoded by ERR1204043.contigs.RAST.CDS.3894 and ERR1204043.contigs.RAST.CDS.3893. MetaNetX MNXR32743.
- anthranilate + 5-Phospho-alpha-D-ribose 1-diphosphate → Diphosphate + N-(5-Phospho-D-ribosyl)anthranilate in the cytosol. anthranilate phosphoribosyltransferase (EC 2.4.2.18), encoded by ERR1204043.contigs.RAST.CDS.3895. MetaNetX MNXR68365.
- N-(5-Phospho-D-ribosyl)anthranilate ⇌ 1-(2-Carboxyphenylamino)-1-deoxy-D-ribulose 5-phosphate in the cytosol. phosphoribosylanthranilate isomerase (EC 5.3.1.24), encoded by ERR1204043.contigs.RAST.CDS.3897. MetaNetX MNXR4422.
- 1-(2-Carboxyphenylamino)-1-deoxy-D-ribulose 5-phosphate + H+ → C-(3-Indolyl)-glycerol 3-phosphate + CO2 + H2O in the cytosol. indole-3-glycerol-phosphate synthase (EC 4.1.1.48), encoded by ERR1204043.contigs.RAST.CDS.3896. MetaNetX MNXR3091.
- C-(3-Indolyl)-glycerol 3-phosphate + L-serine → Glyceraldehyde 3-phosphate + H2O + L-tryptophan in the cytosol. tryptophan synthase (indoleglycerol phosphate) (EC 4.2.1.20), encoded by ERR1204043.contigs.RAST.CDS.3892 and ERR1204043.contigs.RAST.CDS.3898. MetaNetX MNXR7565.
- C-(3-Indolyl)-glycerol 3-phosphate ⇌ Glyceraldehyde 3-phosphate + Indole in the cytosol. (1S,2R)-1-C-(indol-3-yl)glycerol 3-phosphate (EC 4.2.1.20), encoded by ERR1204043.contigs.RAST.CDS.3892 and ERR1204043.contigs.RAST.CDS.3898. MetaNetX MNXR9546.
- Indole + L-serine → H2O + L-tryptophan in the cytosol. tryptophan synthase (indole) (EC 4.2.1.122, 4.2.1.20), encoded by ERR1204043.contigs.RAST.CDS.3898 and ERR1204043.contigs.RAST.CDS.3892.
- H2O + L-tryptophan → Indole + Ammonium + Pyruvate in the cytosol. Tryptophanase (L-tryptophan) irreversible, encoded by ERR1204043.contigs.RAST.CDS.1950.
- chorismate + Ammonium → anthranilate + H2O + H+ + Pyruvate in the cytosol. anthranilate synthase 2 (EC 4.1.3.27), encoded by ERR1204043.contigs.RAST.CDS.3893 and ERR1204043.contigs.RAST.CDS.3894. MetaNetX MNXR81688.

Subsystem: Tryptophan metabolism